CDP-diacylglycerol biosynthesis in Serratia symbiotica str. Tucson

Class: Phospholipid metabolism. Proteins placed by automatic annotation (unreviewed entries).

Sub-pathway: CDP-diacylglycerol from sn-glycerol 3-phosphate
Step 1 of 3: glycerol-3-phosphate 1-O-acyltransferase (EC 2.3.1.15). Genes: plsB (SSYM_0457, E9CKA8)
  sn-glycerol 3-phosphate + an acyl-CoA = a 1-acyl-sn-glycero-3-phosphate + CoA [RHEA:15325]
Step 2 of 3: 1-acylglycerol-3-phosphate O-acyltransferase (EC 2.3.1.51). Genes: plsC (SSYM_1172, E9CLP2)
  a 1-acyl-sn-glycero-3-phosphate + an acyl-CoA = a 1,2-diacyl-sn-glycero-3-phosphate + CoA [RHEA:19709]
Step 3 of 3: phosphatidate cytidylyltransferase (EC 2.7.7.41). Genes: cdsA (SSYM_1940, E9CNE8)
  a 1,2-diacyl-sn-glycero-3-phosphate + CTP + H(+) = a CDP-1,2-diacyl-sn-glycerol + diphosphate [RHEA:16229]
